Methionine Metabolism in Crenothrix polyspora
Subsystem of EMBL GEMs Crenothrix polyspora, a genome-scale metabolic model of Crenothrix polyspora. It holds 15 reactions and 14 genes.
The model file names no subsystems; reactions are grouped by the subsystem or pathway that their identifiers have in BiGG, VMH, KEGG or MetaCyc, so a group may be only a fragment of its pathway.

- Acetyl-CoA + L-Homoserine <=> Coenzyme A + O Acetyl L homoserine in the cytosol. Homoserine O trans acetylase (EC 2.3.1.31), encoded by WP_087144396.1 or WP_087144658.1.
- L-Cysteine + O Acetyl L homoserine => Acetate + L-Cystathionine + H+ in the cytosol. Metb1 (EC 2.5.1.48), no gene assigned.
- L-Cystathionine + H2O => L-Homocysteine + Ammonium + Pyruvate in the cytosol. Cystathionine b-lyase (EC 4.4.1.8), no gene assigned.
- S-Adenosyl-L-homocysteine + H2O <=> Adenosine + L-Homocysteine in the cytosol. Adenosylhomocysteinase (EC 3.3.1.1), encoded by WP_087142138.1.
- 5-Methyltetrahydrofolate + L-Homocysteine => H+ + L-Methionine + 5,6,7,8-Tetrahydrofolate in the cytosol. Methionine synthase (EC 2.1.1.13), encoded by WP_087142127.1 or WP_087143530.1.
- ATP + H2O + L-Methionine => S-Adenosyl-L-methionine + Phosphate + Diphosphate in the cytosol. Methionine adenosyltransferase (EC 2.5.1.6), encoded by WP_087142139.1.
- S-Adenosyl-L-methionine + Cytosine <=> S-Adenosyl-L-homocysteine + H+ + 5-Methylcytosine in the cytosol. Cytosine 5 methyltransferase (EC 2.1.1.37), no gene assigned.
- H2O + L-Methionine => 2-Oxobutanoate + Ammonium + Methanethiol in the cytosol. Methionine g lyase (EC 4.4.1.11), encoded by WP_087142278.1.
- Hydrogen peroxide + L-Methionine => H2O + L-Methionine Sulfoxide in the cytosol. Methionine oxidation (spontaneous), spontaneous (no gene).
- L-Methionine Sulfoxide + Reduced thioredoxin => H2O + L-Methionine + Oxidized thioredoxin in the cytosol. L-methionine-S-oxide reductase (EC 1.8.4.14), encoded by WP_087142133.1 or (WP_087142663.1 and WP_087143628.1) or (WP_087143565.1 and WP_087143628.1) or (WP_087143628.1 and WP_087144905.1) or (WP_087143628.1 and WP_087145147.1).
- Hydrogen peroxide + L-Methionine => H2O + L-methionine-R-sulfoxide in the cytosol. Methionine oxidation 2 (spontaneous), spontaneous (no gene).
- L-methionine-R-sulfoxide + Reduced thioredoxin => H2O + L-Methionine + Oxidized thioredoxin in the cytosol. L-methionine-R-sulfoxide reductase (EC 1.8.4.14), encoded by WP_087142133.1 or (WP_087142663.1 and WP_087145167.1) or (WP_087143565.1 and WP_087145167.1) or (WP_087144905.1 and WP_087145167.1) or (WP_087145147.1 and WP_087145167.1).
- 5-Methyltetrahydrofolate + L-Homocysteine => L-Methionine + 5,6,7,8-Tetrahydrofolate in the cytosol. METS (EC 2.1.1.13), encoded by WP_087142127.1.
- L-Homoserine + Succinyl-CoA => Coenzyme A + O-Succinyl-L-homoserine in the cytosol. Homoserine O-succinyltransferase (EC 2.3.1.46), encoded by WP_087144658.1.
- H2O + O-Succinyl-L-homoserine => 2-Oxobutanoate + H+ + Ammonium + Succinate in the cytosol. O succinylhomoserine lyase  elimination   reversible (EC 4.2.99.9), no gene assigned.

Genes: WP_087142138.1, WP_087144396.1, WP_087144658.1, WP_087142139.1, WP_087142278.1, WP_087142127.1, WP_087143530.1, WP_087142133.1, WP_087142663.1, WP_087143628.1, WP_087143565.1, WP_087144905.1, WP_087145147.1, WP_087145167.1